# Cell division > DNA replication > preinitiation > MCM replicative DNA helicase complex > component MCM5

Organism: Arabidopsis thaliana
Source: MapMan bin assignment (MapMan store resource 532)

Genes assigned to this bin (1):
- MCM5 (Minichromosome maintenance (MCM2/3/5) family protein)

Identifier: 13.1.1.2.4
Parent bin: Cell division > DNA replication > preinitiation > MCM replicative DNA helicase complex
